Lipoprotein biosynthesis (diacylglyceryl transfer) in Thalassovita litoralis

Class: Protein modification. Proteins placed by automatic annotation (unreviewed entries).

Member: phosphatidylglycerol--prolipoprotein diacylglyceryl transferase (EC 2.5.1.145). Genes: lgt (SAMN06265173_11039, A0A521DD09)
  L-cysteinyl-[prolipoprotein] + a 1,2-diacyl-sn-glycero-3-phospho-(1'-sn-glycerol) = an S-1,2-diacyl-sn-glyceryl-L-cysteinyl-[prolipoprotein] + sn-glycerol 1-phosphate + H(+) [RHEA:56712]
